Organism: Solanum tuberosum
Source: MapMan bin assignment (Mercator4 v7, UniTato)

Genes assigned to this bin (3):
- Soltu.DM.12G015560
- Soltu.DM.11G020910
- Soltu.DM.11G018050

MapMan bin: Cell division > cell cycle organisation > cell cycle control > CYCLIN-dependent protein kinase complex > scaffold component *(CKS)
Identifier: 12.2.1.2.8
Parent bin: Cell division > cell cycle organisation > cell cycle control > CYCLIN-dependent protein kinase complex
